Fatty acid biosynthesis - Cucurbita moschata (crookneck pumpkin)
KEGG pathway cmos00061
Organism: Cucurbita moschata (crookneck pumpkin) (Eukaryotes > Plants > Eudicots > Cucumber family)
Derived from the reference map by orthology, which does not show that the pathway is active here.
Class: Metabolism > Lipid metabolism

## Fatty acid biosynthesis, elongation (module M00083, complete in this genome)
Step 1: Acetyl-[acyl-carrier protein] + Malonyl-[acyl-carrier protein] => Acetoacetyl-[acp]. Acetyl-[acyl-carrier protein] + Malonyl-[acyl-carrier protein] <=> Acetoacetyl-[acp] + CO2 + Acyl-carrier protein (R04355, EC 2.3.1.179). Catalysed by 3-oxoacyl-[acyl-carrier-protein] synthase II: 111434056, 111434151, 111434152, 111434157, 111439238, 111440727, 111444267, 111451805, 111457319, 111461770.
Step 2: Acetoacetyl-[acp] <=> (3R)-3-Hydroxybutanoyl-[acyl-carrier protein]. (3R)-3-Hydroxybutanoyl-[acyl-carrier protein] + NADP+ <=> Acetoacetyl-[acp] + NADPH + H+ (R04533, EC 1.1.1.100). Catalysed by 3-oxoacyl-[acyl-carrier protein] reductase: 111432299, 111439224, 111454693, 111462880.
Step 3: (3R)-3-Hydroxybutanoyl-[acyl-carrier protein] <=> But-2-enoyl-[acyl-carrier protein]. (3R)-3-Hydroxybutanoyl-[acyl-carrier protein] <=> But-2-enoyl-[acyl-carrier protein] + H2O (R04428, EC 4.2.1.59). Catalysed by 3-hydroxyacyl-[acyl-carrier-protein] dehydratase: 111436009, 111447250.
Step 4: But-2-enoyl-[acyl-carrier protein] <=> Butyryl-[acp]. Butyryl-[acp] + NAD+ <=> But-2-enoyl-[acyl-carrier protein] + NADH + H+ (R04429, EC 1.3.1.9). Catalysed by enoyl-[acyl-carrier protein] reductase I: 111441005, 111449071, 111459757. Alternatively: Butyryl-[acp] + NADP+ <=> But-2-enoyl-[acyl-carrier protein] + NADPH + H+ (R04430, EC 1.3.1.10, 1.3.1.-). Catalysed by enoyl-[acyl-carrier protein] reductase I: 111441005, 111449071, 111459757; mitochondrial enoyl-[acyl-carrier protein] reductase / trans-2-enoyl-CoA reductase: 111464828.
Step 5: Butyryl-[acp] + Malonyl-[acyl-carrier protein] => 3-Oxohexanoyl-[acp]. Butyryl-[acp] + Malonyl-[acyl-carrier protein] <=> 3-Oxohexanoyl-[acp] + CO2 + Acyl-carrier protein (R04952, EC 2.3.1.179). Catalysed by 3-oxoacyl-[acyl-carrier-protein] synthase II: 111434056, 111434151, 111434152, 111434157, 111439238, 111440727, 111444267, 111451805, 111457319, 111461770.
Step 6: 3-Oxohexanoyl-[acp] <=> (3R)-3-Hydroxyhexanoyl-[acyl-carrier protein]. (3R)-3-Hydroxyhexanoyl-[acyl-carrier protein] + NADP+ <=> 3-Oxohexanoyl-[acp] + NADPH + H+ (R04953, EC 1.1.1.100). Catalysed by 3-oxoacyl-[acyl-carrier protein] reductase: 111432299, 111439224, 111454693, 111462880.
Step 7: (3R)-3-Hydroxyhexanoyl-[acyl-carrier protein] <=> trans-Hex-2-enoyl-[acp]. (3R)-3-Hydroxyhexanoyl-[acyl-carrier protein] <=> trans-Hex-2-enoyl-[acp] + H2O (R04954, EC 4.2.1.59). Catalysed by 3-hydroxyacyl-[acyl-carrier-protein] dehydratase: 111436009, 111447250.
Step 8: trans-Hex-2-enoyl-[acp] <=> Hexanoyl-[acp]. Hexanoyl-[acp] + NAD+ <=> trans-Hex-2-enoyl-[acp] + NADH + H+ (R04955, EC 1.3.1.9). Catalysed by enoyl-[acyl-carrier protein] reductase I: 111441005, 111449071, 111459757. Alternatively: Hexanoyl-[acp] + NADP+ <=> trans-Hex-2-enoyl-[acp] + NADPH + H+ (R04956, EC 1.3.1.10, 1.3.1.-). Catalysed by enoyl-[acyl-carrier protein] reductase I: 111441005, 111449071, 111459757; mitochondrial enoyl-[acyl-carrier protein] reductase / trans-2-enoyl-CoA reductase: 111464828.
Step 9: Hexanoyl-[acp] + Malonyl-[acyl-carrier protein] => 3-Oxooctanoyl-[acp]. Hexanoyl-[acp] + Malonyl-[acyl-carrier protein] <=> 3-Oxooctanoyl-[acp] + CO2 + Acyl-carrier protein (R04957, EC 2.3.1.179). Catalysed by 3-oxoacyl-[acyl-carrier-protein] synthase II: 111434056, 111434151, 111434152, 111434157, 111439238, 111440727, 111444267, 111451805, 111457319, 111461770.
Step 10: 3-Oxooctanoyl-[acp] <=> (3R)-3-Hydroxyoctanoyl-[acyl-carrier protein]. (3R)-3-Hydroxyoctanoyl-[acyl-carrier protein] + NADP+ <=> 3-Oxooctanoyl-[acp] + NADPH + H+ (R04536, EC 1.1.1.100). Catalysed by 3-oxoacyl-[acyl-carrier protein] reductase: 111432299, 111439224, 111454693, 111462880.
Step 11: (3R)-3-Hydroxyoctanoyl-[acyl-carrier protein] <=> trans-Oct-2-enoyl-[acp]. (3R)-3-Hydroxyoctanoyl-[acyl-carrier protein] <=> trans-Oct-2-enoyl-[acp] + H2O (R04537, EC 4.2.1.59). Catalysed by 3-hydroxyacyl-[acyl-carrier-protein] dehydratase: 111436009, 111447250.
Step 12: trans-Oct-2-enoyl-[acp] <=> Octanoyl-[acp]. Octanoyl-[acp] + NAD+ <=> trans-Oct-2-enoyl-[acp] + NADH + H+ (R04958, EC 1.3.1.9). Catalysed by enoyl-[acyl-carrier protein] reductase I: 111441005, 111449071, 111459757. Alternatively: Octanoyl-[acp] + NADP+ <=> trans-Oct-2-enoyl-[acp] + NADPH + H+ (R04959, EC 1.3.1.10, 1.3.1.-). Catalysed by enoyl-[acyl-carrier protein] reductase I: 111441005, 111449071, 111459757; mitochondrial enoyl-[acyl-carrier protein] reductase / trans-2-enoyl-CoA reductase: 111464828.
Step 13: Octanoyl-[acp] + Malonyl-[acyl-carrier protein] => 3-Oxodecanoyl-[acp]. Octanoyl-[acp] + Malonyl-[acyl-carrier protein] <=> 3-Oxodecanoyl-[acp] + CO2 + Acyl-carrier protein (R04960, EC 2.3.1.179). Catalysed by 3-oxoacyl-[acyl-carrier-protein] synthase II: 111434056, 111434151, 111434152, 111434157, 111439238, 111440727, 111444267, 111451805, 111457319, 111461770.
Step 14: 3-Oxodecanoyl-[acp] <=> (3R)-3-Hydroxydecanoyl-[acyl-carrier protein]. (3R)-3-Hydroxydecanoyl-[acyl-carrier protein] + NADP+ <=> 3-Oxodecanoyl-[acp] + NADPH (R04534, EC 1.1.1.100). Catalysed by 3-oxoacyl-[acyl-carrier protein] reductase: 111432299, 111439224, 111454693, 111462880.
Step 15: (3R)-3-Hydroxydecanoyl-[acyl-carrier protein] <=> trans-Dec-2-enoyl-[acp]. (3R)-3-Hydroxydecanoyl-[acyl-carrier protein] <=> trans-Dec-2-enoyl-[acp] + H2O (R04535, EC 4.2.1.59). Catalysed by 3-hydroxyacyl-[acyl-carrier-protein] dehydratase: 111436009, 111447250.
Step 16: trans-Dec-2-enoyl-[acp] <=> Decanoyl-[acp]. Decanoyl-[acp] + NAD+ <=> trans-Dec-2-enoyl-[acp] + NADH + H+ (R04961, EC 1.3.1.9). Catalysed by enoyl-[acyl-carrier protein] reductase I: 111441005, 111449071, 111459757. Alternatively: Decanoyl-[acp] + NADP+ <=> trans-Dec-2-enoyl-[acp] + NADPH + H+ (R04962, EC 1.3.1.10, 1.3.1.-). Catalysed by enoyl-[acyl-carrier protein] reductase I: 111441005, 111449071, 111459757; mitochondrial enoyl-[acyl-carrier protein] reductase / trans-2-enoyl-CoA reductase: 111464828.
Step 17: Decanoyl-[acp] + Malonyl-[acyl-carrier protein] => 3-Oxododecanoyl-[acp]. Decanoyl-[acp] + Malonyl-[acyl-carrier protein] <=> 3-Oxododecanoyl-[acp] + CO2 + Acyl-carrier protein (R04963, EC 2.3.1.179). Catalysed by 3-oxoacyl-[acyl-carrier-protein] synthase II: 111434056, 111434151, 111434152, 111434157, 111439238, 111440727, 111444267, 111451805, 111457319, 111461770.
Step 18: 3-Oxododecanoyl-[acp] <=> (3R)-3-Hydroxydodecanoyl-[acyl-carrier protein]. (3R)-3-Hydroxydodecanoyl-[acyl-carrier protein] + NADP+ <=> 3-Oxododecanoyl-[acp] + NADPH + H+ (R04964, EC 1.1.1.100). Catalysed by 3-oxoacyl-[acyl-carrier protein] reductase: 111432299, 111439224, 111454693, 111462880.
Step 19: (3R)-3-Hydroxydodecanoyl-[acyl-carrier protein] <=> trans-Dodec-2-enoyl-[acp]. (3R)-3-Hydroxydodecanoyl-[acyl-carrier protein] <=> trans-Dodec-2-enoyl-[acp] + H2O (R04965, EC 4.2.1.59). Catalysed by 3-hydroxyacyl-[acyl-carrier-protein] dehydratase: 111436009, 111447250.
Step 20: trans-Dodec-2-enoyl-[acp] <=> Dodecanoyl-[acyl-carrier protein]. Dodecanoyl-[acyl-carrier protein] + NAD+ <=> trans-Dodec-2-enoyl-[acp] + NADH + H+ (R04724, EC 1.3.1.9). Catalysed by enoyl-[acyl-carrier protein] reductase I: 111441005, 111449071, 111459757. Alternatively: Dodecanoyl-[acyl-carrier protein] + NADP+ <=> trans-Dodec-2-enoyl-[acp] + NADPH + H+ (R04725, EC 1.3.1.10, 1.3.1.-). Catalysed by enoyl-[acyl-carrier protein] reductase I: 111441005, 111449071, 111459757; mitochondrial enoyl-[acyl-carrier protein] reductase / trans-2-enoyl-CoA reductase: 111464828.
Step 21: Dodecanoyl-[acyl-carrier protein] + Malonyl-[acyl-carrier protein] => 3-Oxotetradecanoyl-[acp]. Dodecanoyl-[acyl-carrier protein] + Malonyl-[acyl-carrier protein] <=> 3-Oxotetradecanoyl-[acp] + CO2 + Acyl-carrier protein (R04726, EC 2.3.1.179). Catalysed by 3-oxoacyl-[acyl-carrier-protein] synthase II: 111434056, 111434151, 111434152, 111434157, 111439238, 111440727, 111444267, 111451805, 111457319, 111461770.
Step 22: 3-Oxotetradecanoyl-[acp] <=> (3R)-3-Hydroxytetradecanoyl-[acyl-carrier protein]. (3R)-3-Hydroxytetradecanoyl-[acyl-carrier protein] + NADP+ <=> 3-Oxotetradecanoyl-[acp] + NADPH + H+ (R04566, EC 1.1.1.100). Catalysed by 3-oxoacyl-[acyl-carrier protein] reductase: 111432299, 111439224, 111454693, 111462880.
Step 23: (3R)-3-Hydroxytetradecanoyl-[acyl-carrier protein] <=> trans-Tetradec-2-enoyl-[acp]. (3R)-3-Hydroxytetradecanoyl-[acyl-carrier protein] <=> trans-Tetradec-2-enoyl-[acp] + H2O (R04568, EC 4.2.1.59). Catalysed by 3-hydroxyacyl-[acyl-carrier-protein] dehydratase: 111436009, 111447250.
Step 24: trans-Tetradec-2-enoyl-[acp] <=> Tetradecanoyl-[acp]. Tetradecanoyl-[acp] + NAD+ <=> trans-Tetradec-2-enoyl-[acp] + NADH + H+ (R04966, EC 1.3.1.9). Catalysed by enoyl-[acyl-carrier protein] reductase I: 111441005, 111449071, 111459757. Alternatively: Tetradecanoyl-[acp] + NADP+ <=> trans-Tetradec-2-enoyl-[acp] + NADPH + H+ (R04967, EC 1.3.1.10, 1.3.1.-). Catalysed by enoyl-[acyl-carrier protein] reductase I: 111441005, 111449071, 111459757; mitochondrial enoyl-[acyl-carrier protein] reductase / trans-2-enoyl-CoA reductase: 111464828.
Step 25: Tetradecanoyl-[acp] + Malonyl-[acyl-carrier protein] => 3-Oxohexadecanoyl-[acp]. Tetradecanoyl-[acp] + Malonyl-[acyl-carrier protein] <=> 3-Oxohexadecanoyl-[acp] + CO2 + Acyl-carrier protein (R04968, EC 2.3.1.179). Catalysed by 3-oxoacyl-[acyl-carrier-protein] synthase II: 111434056, 111434151, 111434152, 111434157, 111439238, 111440727, 111444267, 111451805, 111457319, 111461770.
Step 26: 3-Oxohexadecanoyl-[acp] <=> (3R)-3-Hydroxypalmitoyl-[acyl-carrier protein]. (3R)-3-Hydroxypalmitoyl-[acyl-carrier protein] + NADP+ <=> 3-Oxohexadecanoyl-[acp] + NADPH + H+ (R04543, EC 1.1.1.100). Catalysed by 3-oxoacyl-[acyl-carrier protein] reductase: 111432299, 111439224, 111454693, 111462880.
Step 27: (3R)-3-Hydroxypalmitoyl-[acyl-carrier protein] <=> trans-Hexadec-2-enoyl-[acp]. (3R)-3-Hydroxypalmitoyl-[acyl-carrier protein] <=> trans-Hexadec-2-enoyl-[acp] + H2O (R04544, EC 4.2.1.59). Catalysed by 3-hydroxyacyl-[acyl-carrier-protein] dehydratase: 111436009, 111447250.
Step 28: trans-Hexadec-2-enoyl-[acp] <=> Hexadecanoyl-[acp]. Hexadecanoyl-[acp] + NAD+ <=> trans-Hexadec-2-enoyl-[acp] + NADH + H+ (R04969, EC 1.3.1.9). Catalysed by enoyl-[acyl-carrier protein] reductase I: 111441005, 111449071, 111459757. Alternatively: Hexadecanoyl-[acp] + NADP+ <=> trans-Hexadec-2-enoyl-[acp] + NADPH + H+ (R04970, EC 1.3.1.10, 1.3.1.-). Catalysed by enoyl-[acyl-carrier protein] reductase I: 111441005, 111449071, 111459757; mitochondrial enoyl-[acyl-carrier protein] reductase / trans-2-enoyl-CoA reductase: 111464828.

## Fatty acid biosynthesis, initiation (module M00082, complete in this genome)
Step 1: Acetyl-CoA <=> Malonyl-CoA. ATP + Acetyl-CoA + HCO3- <=> ADP + Orthophosphate + Malonyl-CoA (R00742, EC 6.4.1.2). Catalysed by acetyl-CoA carboxylase, biotin carboxylase subunit: 111432504; acetyl-CoA carboxylase carboxyl transferase subunit alpha: 111431939, 111438189, 111452196, 111453714; acetyl-CoA carboxylase carboxyl transferase subunit beta: accD (36165109); acetyl-CoA carboxylase biotin carboxyl carrier protein: 111437006, 111444423, 111450672, 111452855; acetyl-CoA carboxylase / biotin carboxylase 1: 111445332.
Step 2: Malonyl-CoA => Malonyl-[acyl-carrier protein]. Malonyl-CoA + Acyl-carrier protein <=> CoA + Malonyl-[acyl-carrier protein] (R01626, EC 2.3.1.39). Catalysed by [acyl-carrier-protein] S-malonyltransferase: 111451998, 111464852.
Step 3: From the substrate of step 1: Acetyl-CoA => Acetyl-[acyl-carrier protein]. Reaction R01624. No gene is listed for this step.
Step 4: Acetyl-[acyl-carrier protein] + Malonyl-[acyl-carrier protein] => Acetoacetyl-[acp]. Reaction R04355 (111434056, 111434151, 111434152, 111434157, 111439238, 111440727, 111444267, 111451805, 111457319, 111461770), as in step 1 of module M00083.
  Alternative to steps 3-4: Acetyl-CoA + Malonyl-[acyl-carrier protein] => Acetoacetyl-[acp]. Acetyl-CoA + Malonyl-[acyl-carrier protein] <=> Acetoacetyl-[acp] + CoA + CO2 (R10707, EC 2.3.1.180). Catalysed by 3-oxoacyl-[acyl-carrier-protein] synthase III: 111430381, 111459240.

## Further reactions
  Hexadecanoic acid => Palmitoyl-CoA. ATP + Hexadecanoic acid + CoA <=> AMP + Palmitoyl-CoA + Diphosphate (R01280, EC 6.2.1.3). Catalysed by long-chain-fatty-acid---CoA ligase: 111435215, 111435809, 111437522, 111441583, 111443244, 111446296, 111447121, 111447265, 111449056, 111452190, 111457762, 111459367, 111460048.
  Acyl-[acyl-carrier protein] + Malonyl-[acyl-carrier protein] => 3-Oxoacyl-[acyl-carrier protein]. Acyl-[acyl-carrier protein] + Malonyl-[acyl-carrier protein] <=> 3-Oxoacyl-[acyl-carrier protein] + CO2 + Acyl-carrier protein (R02768, EC 2.3.1.179). Catalysed by 3-oxoacyl-[acyl-carrier-protein] synthase II: 111434056, 111434151, 111434152, 111434157, 111439238, 111440727, 111444267, 111451805, 111457319, 111461770.
  3-Oxoacyl-[acyl-carrier protein] <=> (3R)-3-Hydroxyacyl-[acyl-carrier protein]. (3R)-3-Hydroxyacyl-[acyl-carrier protein] + NADP+ <=> 3-Oxoacyl-[acyl-carrier protein] + NADPH + H+ (R02767, EC 1.1.1.100). Catalysed by 3-oxoacyl-[acyl-carrier protein] reductase: 111432299, 111439224, 111454693, 111462880.
  (3R)-3-Hydroxyacyl-[acyl-carrier protein] <=> trans-2,3-Dehydroacyl-[acyl-carrier protein]. (3R)-3-Hydroxyacyl-[acyl-carrier protein] <=> trans-2,3-Dehydroacyl-[acyl-carrier protein] + H2O (R10208, EC 4.2.1.59). Catalysed by 3-hydroxyacyl-[acyl-carrier-protein] dehydratase: 111436009, 111447250.
  trans-2,3-Dehydroacyl-[acyl-carrier protein] <=> Acyl-[acyl-carrier protein]. Acyl-[acyl-carrier protein] + NAD+ <=> trans-2,3-Dehydroacyl-[acyl-carrier protein] + NADH + H+ (R01403, EC 1.3.1.9). Catalysed by enoyl-[acyl-carrier protein] reductase I: 111441005, 111449071, 111459757.
  trans-2,3-Dehydroacyl-[acyl-carrier protein] <=> Acyl-[acyl-carrier protein]. Acyl-[acyl-carrier protein] + NADP+ <=> trans-2,3-Dehydroacyl-[acyl-carrier protein] + NADPH + H+ (R01404, EC 1.3.1.10, 1.3.1.-). Catalysed by enoyl-[acyl-carrier protein] reductase I: 111441005, 111449071, 111459757; mitochondrial enoyl-[acyl-carrier protein] reductase / trans-2-enoyl-CoA reductase: 111464828.
  Hexadecanoyl-[acp] + Malonyl-[acyl-carrier protein] => 3-Oxostearoyl-[acp]. Hexadecanoyl-[acp] + Malonyl-[acyl-carrier protein] <=> 3-Oxostearoyl-[acp] + Acyl-carrier protein + CO2 (R07762, EC 2.3.1.179). Catalysed by 3-oxoacyl-[acyl-carrier-protein] synthase II: 111434056, 111434151, 111434152, 111434157, 111439238, 111440727, 111444267, 111451805, 111457319, 111461770.
  3-Oxostearoyl-[acp] <=> (3R)-3-Hydroxyoctadecanoyl-[acyl-carrier protein]. 3-Oxostearoyl-[acp] + NADPH + H+ <=> (3R)-3-Hydroxyoctadecanoyl-[acyl-carrier protein] + NADP+ (R07763, EC 1.1.1.100). Catalysed by 3-oxoacyl-[acyl-carrier protein] reductase: 111432299, 111439224, 111454693, 111462880.
  (3R)-3-Hydroxyoctadecanoyl-[acyl-carrier protein] <=> (2E)-Octadecenoyl-[acp]. (3R)-3-Hydroxyoctadecanoyl-[acyl-carrier protein] <=> (2E)-Octadecenoyl-[acp] + H2O (R07764, EC 2.3.1.-, 4.2.1.-). Catalysed by 3-hydroxyacyl-[acyl-carrier-protein] dehydratase: 111436009, 111447250.
  (2E)-Octadecenoyl-[acp] <=> Octadecanoyl-[acyl-carrier protein]. (2E)-Octadecenoyl-[acp] + NADH + H+ <=> Octadecanoyl-[acyl-carrier protein] + NAD+ (R07765, EC 1.3.1.9). Catalysed by enoyl-[acyl-carrier protein] reductase I: 111441005, 111449071, 111459757.
  Octadecanoyl-[acyl-carrier protein] => Oleoyl-[acyl-carrier protein]. Octadecanoyl-[acyl-carrier protein] + 2 Reduced ferredoxin + Oxygen + 2 H+ <=> Oleoyl-[acyl-carrier protein] + 2 Oxidized ferredoxin + 2 H2O (R03370, EC 1.14.19.2). Catalysed by acyl-[acyl-carrier protein] desaturase: 111440011, 111443956, 111445427, 111453985, 111462685.
  Oleoyl-[acyl-carrier protein] => (9Z)-Octadecenoic acid. Oleoyl-[acyl-carrier protein] + H2O <=> Acyl-carrier protein + (9Z)-Octadecenoic acid (R02814, EC 3.1.2.14). Catalysed by fatty acyl-ACP thioesterase A: 111456523, 111461122.
  Octadecanoyl-[acyl-carrier protein] => Octadecanoic acid. Octadecanoyl-[acyl-carrier protein] + H2O <=> Acyl-carrier protein + Octadecanoic acid (R08163, EC 3.1.2.14). Catalysed by fatty acyl-ACP thioesterase A: 111456523, 111461122.
  Octanoyl-[acp] => Octanoic acid. Octanoyl-[acp] + H2O <=> Acyl-carrier protein + Octanoic acid (R08157, EC 3.1.2.21). Catalysed by fatty acyl-ACP thioesterase B: 111431501, 111440932, 111444205, 111450443, 111461080, 111461803.
  Decanoyl-[acp] => Decanoic acid. Decanoyl-[acp] + H2O <=> Acyl-carrier protein + Decanoic acid (R08158, EC 3.1.2.21). Catalysed by fatty acyl-ACP thioesterase B: 111431501, 111440932, 111444205, 111450443, 111461080, 111461803.
  Dodecanoyl-[acyl-carrier protein] => Dodecanoic acid. Dodecanoyl-[acyl-carrier protein] + H2O <=> Acyl-carrier protein + Dodecanoic acid (R04014, EC 3.1.2.14, 3.1.2.21). Catalysed by fatty acyl-ACP thioesterase B: 111431501, 111440932, 111444205, 111450443, 111461080, 111461803.
  Tetradecanoyl-[acp] => Tetradecanoic acid. Tetradecanoyl-[acp] + H2O <=> Acyl-carrier protein + Tetradecanoic acid (R08159, EC 3.1.2.14). Catalysed by fatty acyl-ACP thioesterase B: 111431501, 111440932, 111444205, 111450443, 111461080, 111461803.
  Hexadecanoyl-[acp] => Hexadecanoic acid. Hexadecanoyl-[acp] + H2O <=> Acyl-carrier protein + Hexadecanoic acid (R01706, EC 3.1.2.14). Catalysed by fatty acyl-ACP thioesterase B: 111431501, 111440932, 111444205, 111450443, 111461080, 111461803.
  Hexadecanoyl-[acp] => Hexadecenoyl-[acyl-carrier protein]. Hexadecanoyl-[acp] + 2 Reduced ferredoxin + Oxygen + 2 H+ <=> Hexadecenoyl-[acyl-carrier protein] + 2 Oxidized ferredoxin + 2 H2O (R08161, EC 1.14.19.2). Catalysed by acyl-[acyl-carrier protein] desaturase: 111440011, 111443956, 111445427, 111453985, 111462685.
  Hexadecenoyl-[acyl-carrier protein] => (9Z)-Hexadecenoic acid. Hexadecenoyl-[acyl-carrier protein] + H2O <=> Acyl-carrier protein + (9Z)-Hexadecenoic acid (R08162, EC 3.1.2.14). Catalysed by fatty acyl-ACP thioesterase A: 111456523, 111461122.
  Long-chain fatty acid => Long-chain acyl-CoA. ATP + Long-chain fatty acid + CoA <=> AMP + Diphosphate + Long-chain acyl-CoA (R00390, EC 6.2.1.3). Catalysed by long-chain-fatty-acid---CoA ligase: 111435215, 111435809, 111437522, 111441583, 111443244, 111446296, 111447121, 111447265, 111449056, 111452190, 111457762, 111459367, 111460048.
  Malonate => Malonyl-CoA. ATP + Malonate + CoA <=> AMP + Diphosphate + Malonyl-CoA (R12300, EC 6.2.1.76, 6.2.1.-). Catalysed by malonyl-CoA/methylmalonyl-CoA synthetase: 111464352.
  Long-chain acyl-[acyl-carrier protein] => Long-chain fatty acid. Long-chain acyl-[acyl-carrier protein] + H2O <=> Acyl-carrier protein + Long-chain fatty acid (R12329, EC 3.1.2.14, 3.1.2.21). Catalysed by fatty acyl-ACP thioesterase B: 111431501, 111440932, 111444205, 111450443, 111461080, 111461803; fatty acyl-ACP thioesterase A: 111456523, 111461122.

## Compounds on the reference map, across all species
Acetyl-CoA; Malonyl-CoA; Palmitoyl-CoA; Acyl-[acyl-carrier protein]; Acyl-carrier protein; Hexadecanoic acid; Malonate; Long-chain fatty acid; 3-Oxoacyl-[acyl-carrier protein]; trans-2,3-Dehydroacyl-[acyl-carrier protein]; (9Z)-Octadecenoic acid; Oleoyl-[acyl-carrier protein]; Malonyl-[acyl-carrier protein]; (3R)-3-Hydroxyacyl-[acyl-carrier protein]; Octadecanoic acid; Decanoic acid; Dodecanoic acid; Long-chain acyl-CoA; Acetyl-[acyl-carrier protein]; Octadecanoyl-[acyl-carrier protein]; cis-Dec-3-enoyl-[acp]; But-2-enoyl-[acyl-carrier protein]; (3R)-3-Hydroxybutanoyl-[acyl-carrier protein]; (3R)-3-Hydroxydecanoyl-[acyl-carrier protein]; (3R)-3-Hydroxyoctanoyl-[acyl-carrier protein]; (3R)-3-Hydroxypalmitoyl-[acyl-carrier protein]; (3R)-3-Hydroxytetradecanoyl-[acyl-carrier protein]; Dodecanoyl-[acyl-carrier protein]; Acetoacetyl-[acp]; Butyryl-[acp]; 3-Oxohexanoyl-[acp]; (3R)-3-Hydroxyhexanoyl-[acyl-carrier protein]; trans-Hex-2-enoyl-[acp]; Hexanoyl-[acp]; 3-Oxooctanoyl-[acp]; trans-Oct-2-enoyl-[acp]; Octanoyl-[acp]; 3-Oxodecanoyl-[acp]; trans-Dec-2-enoyl-[acp]; Decanoyl-[acp]; 3-Oxododecanoyl-[acp]; (3R)-3-Hydroxydodecanoyl-[acyl-carrier protein]; trans-Dodec-2-enoyl-[acp]; 3-Oxotetradecanoyl-[acp]; trans-Tetradec-2-enoyl-[acp]; Tetradecanoyl-[acp]; 3-Oxohexadecanoyl-[acp]; trans-Hexadec-2-enoyl-[acp]; Hexadecanoyl-[acp]; Octanoic acid; Tetradecanoic acid; (9Z)-Hexadecenoic acid; 3-Oxostearoyl-[acp]; (3R)-3-Hydroxyoctadecanoyl-[acyl-carrier protein]; (2E)-Octadecenoyl-[acp]; Hexadecenoyl-[acyl-carrier protein]; Long-chain acyl-[acyl-carrier protein]; n-7 Unsaturated acyl-[acyl-carrier protein]

## Modules complete in this genome
  beta-Oxidation, acyl-CoA synthesis (M00086)
  Fatty acid biosynthesis, initiation (M00082)
  Fatty acid biosynthesis, elongation (M00083)

## Related pathways
  Citrate cycle (TCA cycle); Fatty acid elongation; Fatty acid degradation; beta-Alanine metabolism; Glycerolipid metabolism; Glycerophospholipid metabolism; Pyruvate metabolism; Lipoic acid metabolism
